Vesicle trafficking > exocytic trafficking > secretory vesicle trafficking
Beta vulgaris, MapMan bin assignment (PLAZA 5.0)

Identifier: 22.5.3
Parent bin: Vesicle trafficking > exocytic trafficking
Child terms with annotated genes: Vesicle trafficking > exocytic trafficking > secretory vesicle trafficking > membrane trafficking factor (GFS9) (2); Vesicle trafficking > exocytic trafficking > secretory vesicle trafficking > ECHIDNA-YIP trafficking complex (3)

Vesicle trafficking > exocytic trafficking > secretory vesicle trafficking > membrane trafficking factor (GFS9) (2):
EL10Ac7g16807, EL10Ac8g19298

Vesicle trafficking > exocytic trafficking > secretory vesicle trafficking > ECHIDNA-YIP trafficking complex (3):
EL10Ac4g09504, EL10Ac4g09344, EL10Ac8g19425
